Organism: Rufibacter tibetensis. Proteins placed by automatic annotation (unreviewed entries).

Other members. Genes: DC20_10840 (A0A0P0D368)

Pathway: L-arabinan degradation (glycan metabolism) in Rufibacter tibetensis.
